Cobalamin transport and metabolism - Pseudomonas hygromyciniae
KEGG pathway phyg04980
Organism: Pseudomonas hygromyciniae (Prokaryotes > Bacteria > other Gammaproteobacteria > Pseudomonas)
The steps and any description are KEGG's general ones. This genome's genes are matched to them by orthology.
Only part of this genome's gene assignments is listed here.
Class: Organismal Systems > Digestive system

Genes
- metH (JTY93_13885): 5-methyltetrahydrofolate--homocysteine methyltransferase [K00548; EC 2.1.1.13]
